Pathway: Graft-versus-host disease - Piliocolobus tephrosceles (Ugandan red Colobus)
KEGG pathway pteh05332
Organism: Piliocolobus tephrosceles (Ugandan red Colobus) (Eukaryotes > Animals > Mammals > Primates)
Projected from a reference pathway through KEGG orthologs, so not all of it need apply to this organism.
Class: Human Diseases > Immune disease

Interactions and regulation (reference wiring, genes placed by orthology):
  FASLG activates FAS.
  111525936 [MHC1] group (111525936 [MHC1], 111527830 [MHC1], 111527873 [MHC1], 111531230 [MHC1], 111532532 [MHC1], 111532737 [MHC1], 111533914 [MHC1], 111534256 [MHC1], 111534983 [MHC1], 113220632 [MHC1]) activates 113223191 [TRBV] group (113223191 [TRBV], 113223192 [TRBV], 113223196 [TRBV], 113223197 [TRBV], 113223207 [TRBV], 113223208 [TRBV], 113223211 [TRBV], 113223212 [TRBV]).
  CD80/CD86 activates CD28.
  111528117 [MHC2] group (111528117 [MHC2], 111528118 [MHC2], 111528121 [MHC2], 111528969 [MHC2], 111531072 [MHC2], 111531076 [MHC2], 111533291 [MHC2], 111534655 [MHC2], 111534740 [MHC2], 111535151 [MHC2], 111535152 [MHC2], 111535153 [MHC2], 111535155 [MHC2], 111535157 [MHC2], 111542902 [MHC2], 111542904 [MHC2]) activates 113223191 [TRBV] group.
  111525936 [MHC1] group has lost its interaction with KLRD1 group (KLRD1, 111530232 [KIR3DL], 111530244 [KIR3DL], 111533826 [KIR3DL], 113222942 [KIR3DL], 113222943 [KIR3DL], 113222944 [KIR3DL], 113223440 [KIR3DL], 111528488 [KLRC1]).

Genes:
  GZMB (111552883): granzyme B [K01353; EC 3.4.21.79]
  TNF (111523940): tumor necrosis factor [K03156]
  IL1A (111528223): interleukin-1 alpha [K04383]
  FASLG (111539343): tumor necrosis factor ligand superfamily member 6 [K04389]
  FAS (111551313): tumor necrosis factor receptor superfamily member 6 isoform X1 [K04390]
  IL1B (111528224): interleukin-1 beta [K04519]
  IFNG (111528616): interferon gamma [K04687]
  IL6 (111545050): interleukin-6 isoform X1 [K05405]
  CD80 (111543789): T-lymphocyte activation antigen CD80 isoform X1 [K05412]
  CD86 (111544134): T-lymphocyte activation antigen CD86 isoform X1 [K05413]
  IL2 (111546287): interleukin-2 [K05429]
  CD28 (111547516): T-cell-specific surface glycoprotein CD28 isoform X1 [K06470]
  KLRD1 (111528480): natural killer cells antigen CD94 isoform X1 [K06516]
  111528488: NKG2-A\/NKG2-B type II integral membrane protein isoform X4 [K06541]
  111525936: mamu class I histocompatibility antigen, alpha chain F [K06751]
  111527830: patr class I histocompatibility antigen, alpha chain E [K06751]
  111527873: uncharacterized protein LOC111527873 [K06751]
  111531230: HLA class I histocompatibility antigen, B alpha chain-like [K06751]
  111532532: HLA class I histocompatibility antigen, alpha chain G-like [K06751]
  111532737: LOW QUALITY PROTEIN: patr class I histocompatibility antigen, B-2 alpha chain [K06751]
  111533914: patr class I histocompatibility antigen, A-126 alpha chain isoform X1 [K06751]
  111534256: saoe class I histocompatibility antigen, A alpha chain-like [K06751]
  111534983: class I histocompatibility antigen, Gogo-C*0203 alpha chain-like [K06751]
  113220632: saoe class I histocompatibility antigen, A alpha chain-like [K06751]
  111528117: HLA class II histocompatibility antigen, DM beta chain [K06752]
  111528118: HLA class II histocompatibility antigen, DM alpha chain isoform X1 [K06752]
  111528121: HLA class II histocompatibility antigen, DO beta chain [K06752]
  111528969: mamu class II histocompatibility antigen, DR alpha chain [K06752]
  111531072: HLA class II histocompatibility antigen, DO alpha chain isoform X1 [K06752]
  111531076: HLA class II histocompatibility antigen, DP beta 1 chain [K06752]
  111533291: HLA class II histocompatibility antigen, DRB1-4 beta chain isoform X1 [K06752]
  111534655: HLA class II histocompatibility antigen, DQ alpha 1 chain-like [K06752]
  111534740: HLA class II histocompatibility antigen, DRB1-16 beta chain-like [K06752]
  111535151: HLA class II histocompatibility antigen, DQ beta 1 chain isoform X1 [K06752]
  111535152: HLA class II histocompatibility antigen, DQ alpha 2 chain [K06752]
  111535153: HLA class II histocompatibility antigen, DRB1-4 beta chain [K06752]
  111535155: HLA class II histocompatibility antigen, DRB1-9 beta chain [K06752]
  111535157: LOW QUALITY PROTEIN: HLA class II histocompatibility antigen, DQ beta 1 chain [K06752]
  111542902: HLA class II histocompatibility antigen, DP alpha 1 chain isoform X1 [K06752]
  111542904: uncharacterized protein LOC111542904 [K06752]
  PRF1 (111537893): perforin-1 isoform X1 [K07818]
  111530232: putative killer cell immunoglobulin-like receptor-like protein KIR3DX1 isoform X1 [K07980]
  111530244: LOW QUALITY PROTEIN: killer cell immunoglobulin-like receptor 3DL3 [K07980]
  111533826: killer cell immunoglobulin-like receptor 3DL2 [K07980]
  113222942: putative killer cell immunoglobulin-like receptor-like protein KIR3DX1 isoform X1 [K07980]
  113222943: putative killer cell immunoglobulin-like receptor-like protein KIR3DX1 isoform X1 [K07980]
  113222944: putative killer cell immunoglobulin-like receptor-like protein KIR3DX1 isoform X1 [K07980]
  113223440: killer cell immunoglobulin-like receptor 3DL2 [K07980]
  113223191: uncharacterized protein LOC113223191 [K10785]
  113223192: uncharacterized protein LOC113223192 [K10785]
  113223196: uncharacterized protein LOC113223196 [K10785]
  113223197: uncharacterized protein LOC113223197 [K10785]
  113223207: uncharacterized protein LOC113223207 [K10785]
  113223208: uncharacterized protein LOC113223208 [K10785]
  113223211: uncharacterized protein LOC113223211 [K10785]
  113223212: uncharacterized protein LOC113223212 [K10785]
